# Noonan Like Syndrome

Organism: Mus musculus
Source: Rat Genome Database disease ontology annotations
Evidence codes: ISO sequence orthology

Genes annotated directly (5):
- Cbl (Cbl proto-oncogene): ISO from ClinVar
- Erf (Ets2 repressor factor): ISO from ClinVar PMID:23354439
- Ywhaz (tyrosine 3-monooxygenase/tryptophan 5-monooxygenase activation protein, zeta polypeptide): ISO from ClinVar PMID:25741868
- Ptpn11 (protein tyrosine phosphatase, non-receptor type 11): ISO PMID:15996221
- Sos1 (SOS Ras/Rac guanine nucleotide exchange factor 1): ISO from ClinVar PMID:10675333

Further genes annotated to more specific terms (2):
Ppp1cb, Shoc2

Identifier: DOID:9003091
Synonyms: NOONAN-LIKE DISORDER; Noonan-like syndrome disorder; Noonan-related syndrome
Parent terms: is a Noonan syndrome; is a Giant Cell Granuloma
Child terms with annotated genes: Noonan syndrome-like disorder with loose anagen hair (2); Noonan Syndrome-Like Disorder with or without Juvenile Myelomonocytic Leukemia (2)
